IMP biosynthesis via salvage pathway in Vavraia culicis subsp. floridensis

Class: Purine metabolism. Proteins placed by automatic annotation (unreviewed entries).

Other members. Genes: VCUG_02511 (L2GSE2)
